Novobiocin biosynthesis - Corynebacterium resistens
KEGG pathway crd00401
Organism: Corynebacterium resistens (Prokaryotes > Bacteria > Actinomycetota > Corynebacterium)
Derived from the reference map by orthology, which does not show that the pathway is active here.
Class: Metabolism > Biosynthesis of other secondary metabolites

Reactions:
L-Tyrosine <=> 3-(4-Hydroxyphenyl)pyruvate. L-Tyrosine + 2-Oxoglutarate <=> 3-(4-Hydroxyphenyl)pyruvate + L-Glutamate (R00734, EC 2.6.1.9). Catalysed by histidinol-phosphate aminotransferase: hisC (CRES_0830), aroT (CRES_2098).
Prephenate => 3-(4-Hydroxyphenyl)pyruvate. Prephenate + NAD+ <=> 3-(4-Hydroxyphenyl)pyruvate + CO2 + NADH + H+ (R01728, EC 1.3.1.12). Catalysed by prephenate dehydrogenase: tyrA (CRES_2094).
